Gemmobacter-aquarius (paromita98/RECONSTRUCTION-OF-GENOME-SCALE-METABOLIC-MODEL): L-arginine biosynthesis III (via N-acetyl-L-citrulline)
Organism: Paragemmobacter aquarius
11 reactions and 8 genes.

1. hydrogen-carbonate:L-glutamine amido-ligase (ADP-forming, carbamate-phosphorylating), EC 6.3.5.5, 2.7.2.9
   H2O + 2 ATP + L-Glutamine + H2CO3 → Phosphate + 2 H+ + 2 ADP + L-Glutamate + Carbamoylphosphate  (cytosol)
   Genes: NZ_CP028918_1_2346940_2348097 and NZ_CP028918_1_2671439_2674762

2. Acetyl-CoA:L-glutamate N-acetyltransferase, EC 2.3.1.1
   L-Glutamate + Acetyl-CoA → H+ + CoA + N-Acetyl-L-glutamate  (cytosol)
   Genes: NZ_CP028918_1_3442482_3443411

3. ATP:N-acetyl-L-glutamate 5-phosphotransferase, EC 2.7.2.8
   ATP + N-Acetyl-L-glutamate ⇌ ADP + n-acetylglutamyl-phosphate  (cytosol)
   Genes: NZ_CP028918_1_441782_440922

4. N-acetyl-L-glutamate-5-semialdehyde:NADP+ 5-oxidoreductase (phosphrylating), EC 1.2.1.38
   Phosphate + NADP + 2-Acetamido-5-oxopentanoate ⇌ H+ + NADPH + n-acetylglutamyl-phosphate  (cytosol)
   Genes: NZ_CP028918_1_1647020_1648045

5. N2-Acetyl-L-ornithine:2-oxoglutarate aminotransferase, EC 2.6.1.11, 2.6.1.69
   2-Oxoglutarate + N-Acetylornithine ⇌ L-Glutamate + 2-Acetamido-5-oxopentanoate  (cytosol)
   Genes: NZ_CP028918_1_2634233_2633073

6. carbamoyl-phosphate:N2-acetyl-L-ornithine carbamoyltransferase, EC 2.1.3.9
   Carbamoylphosphate + N-Acetylornithine → Phosphate + H+ + N-Acetyl-L-citrulline  (cytosol)

7. N-acetyl-L-citrulline amidohydrolase, EC 3.5.1.16
   H2O + N-Acetyl-L-citrulline ⇌ Citrulline + Acetate  (cytosol)

8. N2-Acetyl-L-ornithine amidohydrolase, EC 3.5.1.16
   H2O + N-Acetylornithine ⇌ Acetate + Ornithine  (cytosol)

9. L-Citrulline:L-aspartate ligase (AMP-forming), EC 6.3.4.5
   ATP + Citrulline + L-Aspartate → PPi + 2 H+ + AMP + L-Argininosuccinate  (cytosol)
   Genes: NZ_CP028918_1_3623646_3622420

10. 2-(Nomega-L-arginino)succinate arginine-lyase (fumarate-forming), EC 4.3.2.1
   L-Argininosuccinate ⇌ Fumarate + L-Arginine  (cytosol)
   Genes: NZ_CP028918_1_3332743_3334131

11. rxn07456, EC 6.3.5.5, 2.7.2.9
   NH3 + 2 ATP + H2CO3 → Phosphate + 2 H+ + 2 ADP + Carbamoylphosphate  (cytosol)
   Genes: NZ_CP028918_1_2346940_2348097 and NZ_CP028918_1_2671439_2674762